Pathway: Phenazine biosynthesis - Mycolicibacterium smegmatis MC2 155
KEGG pathway msm00405
Organism: Mycolicibacterium smegmatis MC2 155 (Prokaryotes > Bacteria > Actinomycetota > Mycolicibacterium)
Genes are placed on KEGG's reference pathway by orthology. The organism may not use every step.
Class: Metabolism > Biosynthesis of other secondary metabolites

[Reactions]
  Chorismate => Anthranilate. Chorismate + L-Glutamine <=> Anthranilate + Pyruvate + L-Glutamate (R00986, EC 4.1.3.27). Catalysed by anthranilate synthase component I: trpE (MSMEG_3217).

[Other genes on the map]
  MSMEG_3841
